# Vancomycin resistance - Bifidobacterium adolescentis ATCC 15703
KEGG pathway bad01502
Organism: Bifidobacterium adolescentis ATCC 15703 (Prokaryotes > Bacteria > Actinomycetota > Bifidobacterium)
The steps and any description are KEGG's general ones. This genome's genes are matched to them by orthology.
Class: Human Diseases > Drug resistance: antimicrobial

## Genes
ddlA (BAD_0186): D-alanine-D-alanine ligase [K01921; EC 6.3.2.4]
alr (BAD_0496): alanine racemase [K01775; EC 5.1.1.1]
murF (BAD_1105): UDP-N-acetylmuramoyl-tripeptide--D-alanyl-D-alanine ligase [K01929; EC 6.3.2.10]
murX (BAD_1104): phospho-N-acetylmuramoyl-pentapeptide-transferase [K01000; EC 2.7.8.13]
murG (BAD_1101): UDP-N-acetylglucosamine--N-acetylmuramyl-(pentapeptide) pyrophosphoryl-undecaprenol N-acetylglucosamine transferase [K02563; EC 2.4.1.227]
